LPS lipid A biosynthesis in Melghirimyces profundicolus

Class: Bacterial outer membrane biogenesis. Proteins placed by automatic annotation (unreviewed entries).

Member: UDP-N-acetylglucosamine diphosphorylase (EC 2.7.7.23); glucosamine-1-phosphate N-acetyltransferase (EC 2.3.1.157). Genes: glmU (C8P63_12031, A0A2T6BGQ9)
  N-acetyl-alpha-D-glucosamine 1-phosphate + UTP + H(+) = UDP-N-acetyl-alpha-D-glucosamine + diphosphate [RHEA:13509]
  alpha-D-glucosamine 1-phosphate + acetyl-CoA = N-acetyl-alpha-D-glucosamine 1-phosphate + CoA + H(+) [RHEA:13725]
